Lipoprotein biosynthesis (N-acyl transfer) in Donghicola tyrosinivorans

Class: Protein modification. Proteins placed by automatic annotation (unreviewed entries).

Member: apolipoprotein N-acyltransferase (EC 2.3.1.269). Genes: lnt (CLV74_12323, A0A2T0WCV8), lnt (CLV74_11581, A0A2T0WFZ4)
  N-terminal S-1,2-diacyl-sn-glyceryl-L-cysteinyl-[lipoprotein] + a glycerophospholipid = N-acyl-S-1,2-diacyl-sn-glyceryl-L-cysteinyl-[lipoprotein] + a 2-acyl-sn-glycero-3-phospholipid + H(+) [RHEA:48228]
